Human immunodeficiency virus 1 infection - Tupaia chinensis (Chinese tree shrew)
KEGG pathway tup05170
Organism: Tupaia chinensis (Chinese tree shrew) (Eukaryotes > Animals > Mammals > Scandentia)
The steps and any description are KEGG's general ones. This genome's genes are matched to them by orthology.
Class: Human Diseases > Infectious disease: viral

Interactions and regulation (reference wiring, genes placed by orthology)
- Key: -> activation, -| inhibition, => induced expression, =| repressed expression, --- binding, -+- dissociation, ..> indirect effect, -/- lost interaction, ... state change.
- BTRC group (BTRC, SKP1, CUL1, RBX1) -| CD4 (ubiquitination)
- CXCR4 -> GNAI2 group (GNAI2, GNAI3, GNAI1, GNAO1); GNAQ/GNA11; GNB1 group (GNB1, GNB2, GNB3, GNB5, GNG2, GNG3, GNG4, GNG7, GNG8, GNG11, GNG12, GNG13, GNGT1, GNGT2, 102467951 [GNG5])
- CXCR4 -> TNF (indirect effect)
- GNAI2 group -> PIK3CA group (PIK3CA, PIK3CD, PIK3CB, PIK3R2, PIK3R3, PIK3R1, 106736453 [PIK3CA_B_D])
- PIK3CA group -> PTK2; HRAS/KRAS/NRAS
- PIK3CA group -> Phosphatidylinositol-3,4,5-trisphosphate
- Phosphatidylinositol-3,4,5-trisphosphate -> AKT2/AKT3/AKT1
- AKT2/AKT3/AKT1 -| BAD (phosphorylation)
- AKT2/AKT3/AKT1 -> MTOR; NFKB1/RELA (indirect effect)
- MTOR -> RPS6KB2/RPS6KB1 (phosphorylation)
- NFKB1/RELA -> FOS/JUN (indirect effect)
- PTK2 -> PTK2B
- PTK2B --- PXN; CRKL/CRK
- HRAS/KRAS/NRAS -> RAF1
- RAF1 -> MAP2K1/MAP2K2 (phosphorylation)
- MAP2K1/MAP2K2 -> MAPK3/MAPK1 (phosphorylation)
- GNAQ/GNA11 -> PLCG1/PLCG2
- PLCG1/PLCG2 -> D-myo-Inositol 1,4,5-trisphosphate; Diacylglycerol
- Diacylglycerol -> PRKCA/PRKCB/PRKCG (indirect effect)
- D-myo-Inositol 1,4,5-trisphosphate -> ITPR1/ITPR2/ITPR3
- TNF -> TNFRSF1B
- TNFRSF1B -| BCL2L1 (indirect effect)
- GNB1 group -> RAC1/RAC2/RAC3
- RAC1/RAC2/RAC3 -> PAK1 group (PAK1, PAK2, PAK3, PAK4, PAK5, PAK6)
- PAK1 group -> LIMK1/LIMK2
- LIMK1/LIMK2 -> CFL1 group (CFL1, 102474139 [CFL], 102485706 [CFL], 102501036 [CFL])
- CCR5 -> GNAI2 group; GNAQ/GNA11; GNB1 group
- CCR5 -> TNF (indirect effect)
- Calcium cation -> CALML6 group (CALML6, CALM1, CALML3, CALML5, CALML4, CALM3, CALM2, CALMODULIN, 102484707 [CALM], 102485493 [CALM]); PRKCA/PRKCB/PRKCG
- CALML6 group --- PPP3CB group (PPP3CB, PPP3CA, PPP3CC, PPP3R1, PPP3R2)
- PPP3CB group -> NFATC1 group (NFATC1, NFATC2, NFATC3, NFATC4) (dephosphorylation)
- TLR2 -> MYD88
- MYD88 -> the complex of IRAK1 + IRAK4
- the complex of IRAK1 + IRAK4 -> TRAF6
- TRAF6 -> the complex of MAP3K7 + TAB1 + TAB2
- the complex of MAP3K7 + TAB1 + TAB2 -> CHUK/IKBKB/IKBKG
- the complex of MAP3K7 + TAB1 + TAB2 -> MAPK3/MAPK1; MAPK13 group (MAPK13, MAPK11, MAPK14, MAPK12); MAPK8/MAPK10/MAPK9 (indirect effect)
- MAPK13 group -> FOS/JUN
- FOS/JUN => TNF
- TLR4 -> MYD88
- NFKB1/RELA => 102469574 [IFNA] group (102469574 [IFNA], 102472952 [IFNA], 102475056 [IFNA], 102475482 [IFNA], 102475884 [IFNA], 102498386 [IFNA], 106733346 [IFNA]); IFNB1; TNF
- CGAS -> Cyclic GMP-AMP
- Cyclic GMP-AMP -> STING1
- STING1 -> TBK1
- TBK1 -> IRF3 (phosphorylation)
- IRF3 => 102469574 [IFNA] group; IFNB1; APOBEC3F group (APOBEC3F, APOBEC3H, 102468505 [APOBEC3], 102476613 [APOBEC3], 102477121 [APOBEC3]); SAMHD1; TRIM5 group (TRIM5, 102473181 [TRIM5], 102488769 [TRIM5], 102489998 [TRIM5]); BST2
- TNF -> TNFRSF1A
- TNFRSF1A -> the complex of RIPK1 + TRADD + TRAF5; the complex of FADD + TRADD
- the complex of FADD + TRADD -> CASP8
- CASP8 -> CASP3/102487119 [CASP3]; BID
- BID -> BAX; BAK1
- BAK1 -> 102468854 [CYC] group (102468854 [CYC], 102479545 [CYC], 102492983 [CYC], 102496191 [CYC], 102503296 [CYC], 102503343 [CYC], 106733204 [CYC], 106734104 [CYC], 106734874 [CYC], 106735223 [CYC], 106735631 [CYC], 106735729 [CYC], 106735920 [CYC])
- 102468854 [CYC] group -> CASP9
- CASP9 -> CASP3/102487119 [CASP3]
- BAX -> 102468854 [CYC] group
- the complex of RIPK1 + TRADD + TRAF5 + C8G -> CHUK/IKBKB/IKBKG; MAP2K3/MAP2K6; MAP2K7
- MAP2K7 -> MAPK8/MAPK10/MAPK9 (phosphorylation)
- MAPK8/MAPK10/MAPK9 -> FOS/JUN
- MAP2K3/MAP2K6 -> MAPK13 group (phosphorylation)
- FASLG -> FAS
- FAS -> the complex of FADD + TRADD
- BAD -| BCL2
- BCL2 -| BAX; BAK1
- the complex of CUL4A/CUL4B + DDB1 + DCAF1 -> ATM/ATR (indirect effect)
- ATM/ATR -> CHEK1 (phosphorylation)
- CHEK1 -> WEE2/WEE1 (phosphorylation)
- CHEK1 -| CDC25C (phosphorylation)
- CDC25C -> CDK1 (dephosphorylation)
- WEE2/WEE1 -| CDK1 (phosphorylation)
- CD3E group (CD3E, CD3G, CD3D, CD247, 102468690 [TRAV], 102478258 [TRAV], 102498024 [TRAV], 102481630 [TRBV], 102483735 [TRBV], 102485402 [TRBV], 102486266 [TRBV]) -| FASLG (indirect effect)
- the complex of TAP1/TAP2 + TAPBP --- the complex of PDIA3 + CALR/102480379 [CALR]
- the complex of PDIA3 + CALR/102480379 [CALR] --- 102473125 [MHC1] group (102473125 [MHC1], 102474781 [MHC1], 102477414 [MHC1], 102482093 [MHC1], 102490323 [MHC1], 102490572 [MHC1], 102490747 [MHC1], 102494250 [MHC1], 102496941 [MHC1], 102497506 [MHC1], 102501374 [MHC1], 102502643 [MHC1])
- 102473125 [MHC1] group --- B2M/102488400 [B2M]
- 102473125 [MHC1] group ... 102473125 [MHC1] group
- 102473125 [MHC1] group --- AP1B1 group (AP1B1, AP1G2, AP1G1, AP1M1, AP1M2, AP1S1, AP1S2, AP1S3, 102474217 [AP1S1_2])
- the complex of ELOB + CUL5 + TCEB1 + RNF7 -> APOBEC3F group (ubiquitination)

Genes
- PIK3CA (102483329): phosphatidylinositol 4,5-bisphosphate 3-kinase catalytic subunit alpha isoform [K00922; EC 2.7.1.153]
- PIK3CD (102500530): phosphatidylinositol-4,5-bisphosphate 3-kinase catalytic subunit delta [K00922; EC 2.7.1.153]
- PIK3CB (102502163): phosphatidylinositol-4,5-bisphosphate 3-kinase catalytic subunit beta [K00922; EC 2.7.1.153]
- 106736453: phosphatidylinositol 4,5-bisphosphate 3-kinase catalytic subunit alpha isoform-like [K00922; EC 2.7.1.153]
- PLCG1 (102469651): phospholipase C gamma 1 [K01116; EC 3.1.4.11]
- CDK1 (102489331): cyclin dependent kinase 1 [K02087; EC 2.7.11.22, 2.7.11.23]
- BAD (102498069): BCL2 associated agonist of cell death [K02158]
- BAX (102471776): BCL2 associated X, apoptosis regulator [K02159]
- BCL2 (102474592): BCL2, apoptosis regulator [K02161]
- CALML6 (102468681): calmodulin like 6 [K02183]
- CALM1 (102472462): calmodulin 1 [K02183]
- CALML3 (102475973): calmodulin-like protein 3 [K02183]
- CALML5 (102479773): calmodulin like 5 [K02183]
- CALML4 (102483795): calmodulin like 4 [K02183]
- 102484707: neo-calmodulin-like [K02183]
- 102485493: calmodulin-like [K02183]
- CALM3 (102493041): calmodulin 3 [K02183]
- CALM2 (102493190): calmodulin 2 [K02183]
- CALMODULIN (102495258): calmodulin-alpha [K02183]
- CASP3 (102472926): caspase 3 [K02187; EC 3.4.22.56]
- 102487119: caspase-3-like [K02187; EC 3.4.22.56]
- CHEK1 (102480757): checkpoint kinase 1 [K02216; EC 2.7.11.1]
- FADD (102489799): Fas associated via death domain [K02373]
- NFKB1 (102487413): nuclear factor kappa B subunit 1 [K02580]
- PIK3R2 (102469401): phosphoinositide-3-kinase regulatory subunit 2 [K02649]
- PIK3R3 (102484444): phosphoinositide-3-kinase regulatory subunit 3 [K02649]
- PIK3R1 (102484500): phosphoinositide-3-kinase regulatory subunit 1 [K02649]
- PRKCA (102495954): protein kinase C alpha [K02677; EC 2.7.11.13]
- HRAS (102493230): HRas proto-oncogene, GTPase [K02833]
- RIPK1 (102502622): receptor interacting serine/threonine kinase 1 [K02861; EC 2.7.11.1]
- SKP1 (102483646): S-phase kinase associated protein 1 [K03094]
- TNF (102497973): tumor necrosis factor [K03156]
- TNFRSF1A (102493692): TNF receptor superfamily member 1A [K03158]
- TRADD (102478636): TNFRSF1A associated via death domain [K03171]
- C8G (102473925): TNF receptor-associated factor 2 [K03173; EC 2.3.2.27]
- TRAF6 (102482652): TNF receptor associated factor 6 [K03175; EC 2.3.2.27]
- CUL1 (102497446): cullin 1 [K03347]
- BTRC (102485164): beta-transducin repeat containing E3 ubiquitin protein ligase [K03362]
- RBX1 (102468598): ring-box 1 [K03868; EC 2.3.2.32]
- TCEB1 (102494814): elongin-C [K03872]
- ELOB (102468691): elongin-B [K03873]
- CCR5 (102499203): C-C chemokine receptor type 5 [K04180]
- CXCR4 (102472005): C-X-C motif chemokine receptor 4 [K04189]
- GNG12 (102501535): G protein subunit gamma 12 [K04347]
- PPP3CB (102478627): protein phosphatase 3 catalytic subunit beta [K04348; EC 3.1.3.16]
- PPP3CA (102478870): protein phosphatase 3 catalytic subunit alpha [K04348; EC 3.1.3.16]
- PPP3CC (102480885): protein phosphatase 3 catalytic subunit gamma [K04348; EC 3.1.3.16]
- RAF1 (102497488): Raf-1 proto-oncogene, serine/threonine kinase [K04366; EC 2.7.11.1]
- MAP2K1 (102476496): mitogen-activated protein kinase kinase 1 [K04368; EC 2.7.12.2]
- MAP2K2 (102483700): mitogen-activated protein kinase kinase 2 [K04369; EC 2.7.12.2]
- MAPK3 (102483057): mitogen-activated protein kinase 3 [K04371; EC 2.7.11.24]
- MAPK1 (102496453): mitogen-activated protein kinase 1 [K04371; EC 2.7.11.24]
- FOS (102491199): Fos proto-oncogene, AP-1 transcription factor subunit [K04379]
- FASLG (102502878): Fas ligand [K04389]
- FAS (102476587): Fas cell surface death receptor [K04390]
- RAC1 (102479102): ras-related C3 botulinum toxin substrate 1 (rho family, small GTP binding protein Rac1) [K04392]
- CASP8 (102498355): caspase 8 [K04398; EC 3.4.22.61]
- CASP9 (102470940): caspase 9 [K04399; EC 3.4.22.62]
- TAB1 (102479566): TGF-beta activated kinase 1 (MAP3K7) binding protein 1 [K04403]
- TAB2 (102478674): TGF-beta-activated kinase 1 and MAP3K7-binding protein 2 [K04404]
- PAK1 (102495430): p21 (RAC1) activated kinase 1 [K04409; EC 2.7.11.1]
- PAK2 (102472173): p21 (RAC1) activated kinase 2 [K04410; EC 2.7.11.1]
- MAP3K7 (102477331): mitogen-activated protein kinase kinase kinase 7 [K04427; EC 2.7.11.25]
- MAP2K7 (102500732): mitogen-activated protein kinase kinase 7 [K04431; EC 2.7.12.2]
- MAP2K3 (102499419): mitogen-activated protein kinase kinase 3 [K04432; EC 2.7.12.2]
- MAP2K6 (102482054): mitogen-activated protein kinase kinase 6 [K04433; EC 2.7.12.2]
- CRKL (102482865): CRK like proto-oncogene, adaptor protein [K04438]
- CRK (102486599): CRK proto-oncogene, adaptor protein [K04438]
- MAPK8 (102472233): mitogen-activated protein kinase 8 [K04440; EC 2.7.11.24]
- MAPK10 (102475730): mitogen-activated protein kinase 10 [K04440; EC 2.7.11.24]
- MAPK9 (102497095): mitogen-activated protein kinase 9 [K04440; EC 2.7.11.24]
- MAPK13 (102481241): mitogen-activated protein kinase 13 [K04441; EC 2.7.11.24]
- MAPK11 (102487603): mitogen-activated protein kinase 11 [K04441; EC 2.7.11.24]
- MAPK14 (102495693): mitogen-activated protein kinase 14 [K04441; EC 2.7.11.24]
- MAPK12 (102501733): mitogen-activated protein kinase 12 [K04441; EC 2.7.11.24]
- NFATC1 (102481120): nuclear factor of activated T-cells 1 [K04446]
- JUN (102496870): Jun proto-oncogene, AP-1 transcription factor subunit [K04448]
- AKT2 (102472172): AKT serine/threonine kinase 2 [K04456; EC 2.7.11.1]
- AKT3 (102474297): AKT serine/threonine kinase 3 [K04456; EC 2.7.11.1]
- AKT1 (102492771): AKT serine/threonine kinase 1 [K04456; EC 2.7.11.1]
- CHUK (102501308): conserved helix-loop-helix ubiquitous kinase [K04467; EC 2.7.11.10]
- GNAO1 (102483059): G protein subunit alpha o1 [K04534]
- GNB1 (102482352): G protein subunit beta 1 [K04536]
- GNB2 (102484212): G protein subunit beta 2 [K04537]
- GNB5 (102487568): G protein subunit beta 5 [K04539]
- GNG3 (102494820): G protein subunit gamma 3 [K04540]
- GNG4 (102493758): G protein subunit gamma 4 [K04541]
- 102467951: guanine nucleotide-binding protein G(I)/G(S)/G(O) subunit gamma-5 [K04542]
- GNG7 (102476928): G protein subunit gamma 7 [K04543]
- GNG8 (102493874): G protein subunit gamma 8 [K04544]
- GNG11 (102492339): G protein subunit gamma 11 [K04546]
- GNG13 (102476704): G protein subunit gamma 13 [K04547]
- GNGT1 (102491914): G protein subunit gamma transducin 1 [K04548]
- GNGT2 (102495706): G protein subunit gamma transducin 2 [K04549]
- BCL2L1 (102486626): BCL2 like 1 [K04570]
- GNAI2 (102475420): G protein subunit alpha i2 [K04630]
- GNAI3 (102476737): G protein subunit alpha i3 [K04630]
- GNAI1 (102479323): G protein subunit alpha i1 [K04630]
- GNAQ (102468263): G protein subunit alpha q [K04634]
- GNA11 (102479071): G protein subunit alpha 11 [K04635]
- RPS6KB2 (102475423): ribosomal protein S6 kinase B2 [K04688; EC 2.7.11.1]
- RPS6KB1 (102493152): ribosomal protein S6 kinase B1 [K04688; EC 2.7.11.1]
- BID (102477797): BH3 interacting domain death agonist [K04726]
- ATM (102502093): ATM serine/threonine kinase [K04728; EC 2.7.11.1]
- MYD88 (102499350): myeloid differentiation primary response 88 [K04729]
- IRAK1 (102473549): interleukin 1 receptor associated kinase 1 [K04730; EC 2.7.11.1]
- IRAK4 (102490347): interleukin 1 receptor associated kinase 4 [K04733; EC 2.7.11.1]
- NFKBIA (102494635): NFKB inhibitor alpha [K04734]
- RELA (102490451): RELA proto-oncogene, NF-kB subunit [K04735]
- ITPR1 (102473622): inositol 1,4,5-trisphosphate receptor type 1 [K04958]
- ITPR2 (102482868): inositol 1,4,5-trisphosphate receptor type 2 [K04959]
- ITPR3 (102475587): inositol 1,4,5-trisphosphate receptor type 3 [K04960]
- TNFRSF1B (102471631): TNF receptor superfamily member 1B [K05141]
- TBK1 (102484078): TANK binding kinase 1 [K05410; EC 2.7.11.10]
- IRF3 (102489835): interferon regulatory factor 3 [K05411]
- 102469574: interferon alpha [K05414]
- 102472952: interferon alpha [K05414]
- 102475056: interferon alpha [K05414]
- 102475482: interferon alpha [K05414]
- 102475884: interferon alpha [K05414]
- 102498386: interferon alpha [K05414]
- 106733346: interferon alpha [K05414]
- IFNB1 (102493858): interferon beta 1 [K05415]
- TAP1 (102488648): transporter 1, ATP binding cassette subfamily B member [K05653; EC 7.4.2.14]
- TAP2 (102484450): transporter 2, ATP binding cassette subfamily B member [K05654; EC 7.4.2.14]
- PTK2 (102483369): protein tyrosine kinase 2 [K05725; EC 2.7.10.2]
- PAK3 (102500036): p21 (RAC1) activated kinase 3 [K05733; EC 2.7.11.1]
- PAK4 (102499692): p21 (RAC1) activated kinase 4 [K05734; EC 2.7.11.1]
- PAK6 (102493316): p21 (RAC1) activated kinase 6 [K05735; EC 2.7.11.1]
- PAK5 (102474805): p21 (RAC1) activated kinase 5 [K05736; EC 2.7.11.1]
- LIMK1 (102482698): LIM domain kinase 1 [K05743; EC 2.7.11.1]
- LIMK2 (102477125): LIM domain kinase 2 [K05744; EC 2.7.11.1]
- PXN (102499461): paxillin [K05760]
- 102474139: cofilin-2-like [K05765]
- 102485706: cofilin-2-like [K05765]
- CFL1 (102494762): cofilin 1 [K05765]
- 102501036: cofilin-1 [K05765]
- PLCG2 (102483786): phospholipase C gamma 2 [K05859; EC 3.1.4.11]
- CDC25C (102499060): cell division cycle 25C [K05867; EC 3.1.3.48]
- CCNB1 (102481989): cyclin B1 [K05868]
- 102498982: G2/mitotic-specific cyclin-B1 [K05868]
- PTK2B (102481841): protein tyrosine kinase 2 beta [K05871; EC 2.7.10.2]
- PPP3R1 (102474096): protein phosphatase 3 regulatory subunit B, alpha [K06268]
- PPP3R2 (102478386): protein phosphatase 3 regulatory subunit B, beta [K06268]
- CD3D (102498607): T-cell surface glycoprotein CD3 delta chain [K06450]
- CD3E (102499022): T-cell surface glycoprotein CD3 epsilon chain [K06451]
- CD3G (102498196): T-cell surface glycoprotein CD3 gamma chain [K06452]
- CD247 (102503347): CD3Z antigen, zeta polypeptide [K06453]
- CD4 (102469339): CD4 molecule [K06454]
- WEE2 (102490834): WEE1 homolog 2 [K06632; EC 2.7.11.1]
- WEE1 (102500800): WEE1 G2 checkpoint kinase [K06632; EC 2.7.11.1]
- ATR (102482195): ATR serine/threonine kinase [K06640; EC 2.7.11.1]
- BST2 (102485552): bone marrow stromal cell antigen 2 [K06731]
- 102473125: MHC class I antigen [K06751]
- 102474781: MHC class I antigen [K06751]
- 102477414: MHC class I antigen [K06751]
- 102482093: MHC class I antigen [K06751]
- 102490323: MHC class I antigen [K06751]
- 102490572: MHC class I antigen [K06751]
- 102490747: MHC class I antigen [K06751]
- 102494250: MHC class I antigen [K06751]
- 102496941: MHC class I antigen [K06751]
- 102497506: MHC class I antigen [K06751]
- 102501374: MHC class I antigen [K06751]
- 102502643: MHC class I antigen [K06751]
- MTOR (102485262): mechanistic target of rapamycin [K07203; EC 2.7.11.1]
- IKBKB (102467954): inhibitor of nuclear factor kappa B kinase subunit beta [K07209; EC 2.7.11.10]
- IKBKG (102476758): inhibitor of nuclear factor kappa B kinase subunit gamma [K07210]
- GNB3 (102503265): G protein subunit beta 3 [K07825]
- GNG2 (102490695): G protein subunit gamma 2 [K07826]
- KRAS (102500069): KRAS proto-oncogene, GTPase [K07827]
- NRAS (102496534): neuroblastoma RAS viral oncogene homolog [K07828]
- RAC2 (102495436): ras-related C3 botulinum toxin substrate 2 (rho family, small GTP binding protein Rac2) [K07860]
- RAC3 (102494727): ras-related C3 botulinum toxin substrate 3 (rho family, small GTP binding protein Rac3) [K07861]
- 102488400: beta-2-microglobulin [K08055]
- B2M (102500201): beta-2-microglobulin [K08055]
- PDIA3 (102472072): protein disulfide isomerase family A member 3 [K08056; EC 5.3.4.1]
- 102480379: calreticulin [K08057]
- CALR (102491109): calreticulin [K08057]
- TAPBP (102492082): TAP binding protein (tapasin) [K08058]
- 102468854: cytochrome c [K08738]
- 102479545: cytochrome c [K08738]
- 102492983: cytochrome c [K08738]
- 102496191: cytochrome c [K08738]
- 102503296: cytochrome c [K08738]
- 102503343: cytochrome c [K08738]
- 106733204: cytochrome c [K08738]
- 106734104: cytochrome c [K08738]
- 106734874: cytochrome c [K08738]
- 106735223: cytochrome c [K08738]
- 106735631: cytochrome c [K08738]
- 106735729: cytochrome c [K08738]
- 106735920: cytochrome c [K08738]
- TRAF5 (102478124): TNF receptor associated factor 5 [K09849]
- TLR2 (102482498): toll like receptor 2 [K10159]
- TLR4 (102501464): toll like receptor 4 [K10160]
- CUL4A (102483313): cullin 4 [K10609]
- CUL4B (102491948): cullin 4 [K10609]
- DDB1 (102491328): damage specific DNA binding protein 1 [K10610]
- RNF7 (102492378): RING-box protein 2 [K10611]
- CUL5 (102470983): cullin 5 [K10612]
- 102473181: tripartite motif-containing protein 5-like [K10648; EC 2.3.2.27]
- TRIM5 (102478391): tripartite motif-containing protein 5 [K10648; EC 2.3.2.27]
- 102488769: tripartite motif-containing protein 5-like [K10648; EC 2.3.2.27]
- 102489998: tripartite motif-containing protein 5 [K10648; EC 2.3.2.27]
- 102468690: T cell receptor alpha chain V region [K10784]
- 102478258: T cell receptor alpha chain V region [K10784]
- 102498024: T cell receptor alpha chain V region [K10784]
- 102481630: T-cell receptor beta chain V region [K10785]
- 102483735: T-cell receptor beta chain V region [K10785]
- 102485402: T-cell receptor beta chain V region [K10785]
- 102486266: T-cell receptor beta chain V region [K10785]
- DCAF1 (102475671): DDB1 and CUL4 associated factor 1 [K11789; EC 2.7.11.1]
- AP1G2 (102485399): adaptor related protein complex 1 gamma 2 subunit [K12391]
- AP1G1 (102488958): adaptor related protein complex 1 gamma 1 subunit [K12391]
- AP1B1 (102491004): adaptor related protein complex 1 beta 1 subunit [K12392]
- AP1M1 (102490009): adaptor related protein complex 1 mu 1 subunit [K12393]
- AP1M2 (102490132): adaptor related protein complex 1 mu 2 subunit [K12393]
- 102474217: AP-1 complex subunit sigma-2-like [K12394]
- AP1S1 (102477765): adaptor related protein complex 1 sigma 1 subunit [K12394]
- AP1S2 (102482573): adaptor related protein complex 1 sigma 2 subunit [K12394]
- AP1S3 (102497153): adaptor related protein complex 1 sigma 3 subunit [K12395]
- STING1 (102488712): transmembrane protein 173 [K12654]
- BAK1 (102476690): BCL2 antagonist/killer 1 [K14021]
- NFATC2 (102478659): nuclear factor of activated T-cells 2 [K17332]
- NFATC3 (102498127): nuclear factor of activated T-cells 3 [K17333]
- NFATC4 (102468121): nuclear factor of activated T-cells 4 [K17334]
- CGAS (102474401): Mab-21 domain containing 1 [K17834; EC 2.7.7.86]
- 102468505: C->U-editing enzyme APOBEC3 [K18750; EC 3.5.4.-]
- 102476613: C->U-editing enzyme APOBEC3 [K18750; EC 3.5.4.-]
- 102477121: C->U-editing enzyme APOBEC3 [K18750; EC 3.5.4.-]
- APOBEC3F (102486589): C->U-editing enzyme APOBEC3 [K18750; EC 3.5.4.-]
- APOBEC3H (102498341): C->U-editing enzyme APOBEC3 [K18750; EC 3.5.4.-]
- PRKCB (102469271): protein kinase C beta [K19662; EC 2.7.11.13]
- PRKCG (102497204): protein kinase C gamma [K19663; EC 2.7.11.13]
- CCNB2 (102501319): cyclin B2 [K21770]
- 102472695: G2/mitotic-specific cyclin-B3 [K21771]
- CCNB3 (102486561): cyclin B3 [K21771]
- SAMHD1 (102487902): deoxynucleoside triphosphate triphosphohydrolase SAMHD1 [K22544; EC 3.1.5.-]
- TAPBPL (102480451): tapasin-related protein [K28445]
